L-tryptophan biosynthesis in candidate division MSBL1 archaeon SCGC-AAA261O19

Class: Amino-acid biosynthesis. Proteins placed by automatic annotation (unreviewed entries).

Sub-pathway: L-tryptophan from chorismate
Step 3 of 5: phosphoribosylanthranilate isomerase (EC 5.3.1.24). Genes: trpF (AKJ48_03355, A0A133VCE5)
  N-(5-phospho-beta-D-ribosyl)anthranilate = 1-(2-carboxyphenylamino)-1-deoxy-D-ribulose 5-phosphate [RHEA:21540]
Step 4 of 5: indole-3-glycerol-phosphate synthase (EC 4.1.1.48). Genes: trpC (AKJ48_03350, A0A133VCD4)
  1-(2-carboxyphenylamino)-1-deoxy-D-ribulose 5-phosphate + H(+) = (1S,2R)-1-C-(indol-3-yl)glycerol 3-phosphate + CO2 + H2O [RHEA:23476]
Step 5 of 5: tryptophan synthase (EC 4.2.1.20). Genes: trpA (AKJ48_03365, A0A133VCE1), trpB (AKJ48_03360, A0A133VCI2)
  (1S,2R)-1-C-(indol-3-yl)glycerol 3-phosphate + L-serine = D-glyceraldehyde 3-phosphate + L-tryptophan + H2O [RHEA:10532]
